Organism: Cardamine hirsuta
Source: MapMan bin assignment (PLAZA 5.0)

Genes assigned to this bin (1):
- CARHR252600

MapMan bin: Protein biosynthesis > ribosome biogenesis > small ribosomal subunit (SSU) > SSU processome > pre-40S ribosomal subunit nuclear assembly > UtpB module > assembly factor (UTP21)
Identifier: 17.1.3.2.1.3.2
Parent bin: Protein biosynthesis > ribosome biogenesis > small ribosomal subunit (SSU) > SSU processome > pre-40S ribosomal subunit nuclear assembly > UtpB module
